A KEGG organism pathway
Organism: Halorubrum salinarum (Prokaryotes > Archaea > Methanobacteriota > Halorubrum)
Derived from the reference map by orthology, which does not show that the pathway is active here.

[Reaction sequence 1 (genes listed for only part of it)]
1) Chorismate <=> Isochorismate (R01717, EC 5.4.4.2). Catalysed by menaquinone-specific isochorismate synthase: HPS36_13040.
2) Isochorismate => 2-Succinyl-5-enolpyruvyl-6-hydroxy-3-cyclohexene-1-carboxylate. Isochorismate + 2-Oxoglutarate <=> 2-Succinyl-5-enolpyruvyl-6-hydroxy-3-cyclohexene-1-carboxylate + CO2 (R08165, EC 2.2.1.9). Catalysed by 2-succinyl-5-enolpyruvyl-6-hydroxy-3-cyclohexene-1-carboxylate synthase: menD (HPS36_14715).
3) 2-Succinyl-5-enolpyruvyl-6-hydroxy-3-cyclohexene-1-carboxylate => (1R,6R)-6-Hydroxy-2-succinylcyclohexa-2,4-diene-1-carboxylate. Reaction R08166. No gene is listed for this step.
4) (1R,6R)-6-Hydroxy-2-succinylcyclohexa-2,4-diene-1-carboxylate => 2-Succinylbenzoate. 2-Succinylbenzoate + H2O <=> (1R,6R)-6-Hydroxy-2-succinylcyclohexa-2,4-diene-1-carboxylate (R04031, EC 4.2.1.113). Catalysed by o-succinylbenzoate synthase: HPS36_00890.
5) 2-Succinylbenzoate => 2-Succinylbenzoyl-CoA. ATP + 2-Succinylbenzoate + CoA <=> AMP + Diphosphate + 2-Succinylbenzoyl-CoA (R04030, EC 6.2.1.26). Catalysed by o-succinylbenzoate---CoA ligase: HPS36_12995.
6) 2-Succinylbenzoyl-CoA <=> 1,4-Dihydroxy-2-naphthoyl-CoA. 2-Succinylbenzoyl-CoA <=> 1,4-Dihydroxy-2-naphthoyl-CoA + H2O (R07263, EC 4.1.3.36). Catalysed by naphthoate synthase: HPS36_10200.
7) 1,4-Dihydroxy-2-naphthoyl-CoA => 1,4-Dihydroxy-2-naphthoate. Reaction R07262. No gene is listed for this step.
8) 1,4-Dihydroxy-2-naphthoate + all-trans-Polyprenyl diphosphate => Demethylmenaquinol. all-trans-Polyprenyl diphosphate + 1,4-Dihydroxy-2-naphthoate <=> Demethylmenaquinol + Diphosphate + CO2 (R10757, EC 2.5.1.74). Catalysed by 1,4-dihydroxy-2-naphthoate polyprenyltransferase: HPS36_00885, HPS36_15060.
9) Demethylmenaquinol => Menaquinol. Reaction R09736. No gene is listed for this step.

[Compounds on the reference map, across all species]
L-Tyrosine; 4-Hydroxybenzoate; p-Coumaroyl-CoA; Chorismate; Geranyl diphosphate; Geranylgeranyl diphosphate; Ubiquinol; trans-Cinnamate; Homogentisate; 4-Coumarate; Menaquinone; Isochorismate; 3-(4-Hydroxyphenyl)pyruvate; Phylloquinone; alpha-Tocopherol; gamma-Tocopherol; 2-Succinylbenzoate; 4-Hydroxybenzoyl-CoA; 2-Succinylbenzoyl-CoA; Phylloquinol; 1,4-Dihydroxy-2-naphthoate; (R)-3-(4-Hydroxyphenyl)lactate; 4-(beta-D-Glucosyloxy)benzoate; all-trans-Nonaprenyl diphosphate; Phytyl diphosphate; 2-Polyprenylphenol; (1R,6R)-6-Hydroxy-2-succinylcyclohexa-2,4-diene-1-carboxylate; Menaquinol; all-trans-Polyprenyl diphosphate; 4-Hydroxy-3-polyprenylbenzoate; Vitamin K1 epoxide; Spirodilactone; Geranylhydroquinone; 2-Phytyl-1,4-naphthoquinone; delta-Tocopherol; beta-Tocopherol; alpha-Tocotrienol; beta-Tocotrienol; gamma-Tocotrienol; delta-Tocotrienol; 1,4-Dihydroxy-2-naphthoyl-CoA; 2-Methyl-6-phytylquinol; 2,3-Dimethyl-5-phytylquinol; 2-Succinyl-5-enolpyruvyl-6-hydroxy-3-cyclohexene-1-carboxylate; Plastoquinol-9; Futalosine; Dehypoxanthine futalosine; Cyclic dehypoxanthine futalosine; 1,4-Dihydroxy-6-naphthoate; Shikonin; 2-Polyprenyl-6-hydroxyphenol; 2-Polyprenyl-6-methoxyphenol; 3,4-Dihydroxy-5-polyprenylbenzoate; 3-Methoxy-4-hydroxy-5-polyprenylbenzoate; 2-Methyl-6-solanyl-1,4-benzoquinol; Geranyl-hydroxybenzoate; 3''-Hydroxy-geranylhydroquinone; Deoxyshikonin; Dihydroechinofuran; Dihydroshikonofuran; Demethylmenaquinol; 2-Methoxy-6-all-trans-polyprenyl-1,4-benzoquinol; 5-Methoxy-2-methyl-3-(all-trans-polyprenyl)benzene-1,4-diol; 2,3-Epoxymenaquinone; 6-Geranylgeranyl-2-methylbenzene-1,4-diol; 6-Geranylgeranyl-2,3-dimethylbenzene-1,4-diol; 3-[(1-Carboxyvinyl)oxy]benzoate; 6-Amino-6-deoxyfutalosine; Demethylphylloquinol; 3-Demethylubiquinol; 2-Carboxy-1,4-naphthoquinone

Name of this pathway: Ubiquinone and other terpenoid-quinone biosynthesis - Halorubrum salinarum
KEGG pathway hsai00130
Class: Metabolism > Metabolism of cofactors and vitamins

Ubiquinone (UQ), also called coenzyme Q, and plastoquinone (PQ) are electron carriers in oxidative phosphorylation and photosynthesis, respectively. The quinoid nucleus of ubiquinone is derived from the shikimate pathway; 4-hydroxybenzoate is directly formed from chorismate in bacteria, while it can be formed from either chorismate or tyrosine in yeast. The following biosynthesis of terpenoid moiety involves reactions of prenylation, decarboxylation, and three hydroxylations alternating with three methylations. The order of these reactions are somewhat different between bacteria and yeast. Phylloquinone (vitamin K1), menaquinone (vitamin K2), and tocopherol (vitamin E) are fat-soluble vitamins. Phylloquinone is a compound present in all photosynthetic plants serving as a cofactor for photosystem I-mediated electron transport. Menaquinone is an obligatory component of the electron-transfer pathway in bacteria.

[Related pathways]
Oxidative phosphorylation; Phenylalanine, tyrosine and tryptophan biosynthesis; Terpenoid backbone biosynthesis
